Multi-process regulation > RAM (Regulation of Ace2 and Morphogenesis) signalling > protein kinase component (NDR)
Oropetium thomaeum, MapMan bin assignment (PLAZA 5.0)

Identifier: 27.12.1
Parent bin: Multi-process regulation > RAM (Regulation of Ace2 and Morphogenesis) signalling

Genes assigned to this bin (5):
Ot_Chr10_gn30015, Ot_Chr1_g19883, Ot_Chr3_g07347, Ot_Chr5_g03510, Ot_Chr5_gn36340
